A KEGG organism pathway
Organism: Alkalimarinus alittae (Prokaryotes > Bacteria > other Gammaproteobacteria > Alkalimarinus)
Derived from the reference map by orthology, which does not show that the pathway is active here.

Reaction sequence 1:
Step 1: L-Glutamate => N-Acetyl-L-glutamate. Acetyl-CoA + L-Glutamate <=> CoA + N-Acetyl-L-glutamate (R00259, EC 2.3.1.1). Catalysed by glutamate N-acetyltransferase / amino-acid N-acetyltransferase: argJ (NKI27_15990); amino-acid N-acetyltransferase: argA (NKI27_16915).
Step 2: N-Acetyl-L-glutamate => N-Acetyl-L-glutamate 5-phosphate. ATP + N-Acetyl-L-glutamate <=> ADP + N-Acetyl-L-glutamate 5-phosphate (R02649, EC 2.7.2.8). Catalysed by acetylglutamate kinase: argB (NKI27_16935).
Step 3: N-Acetyl-L-glutamate 5-phosphate => N-Acetyl-L-glutamate 5-semialdehyde. N-Acetyl-L-glutamate 5-semialdehyde + Orthophosphate + NADP+ <=> N-Acetyl-L-glutamate 5-phosphate + NADPH + H+ (R03443, EC 1.2.1.38). Catalysed by N-acetyl-gamma-glutamyl-phosphate reductase: argC (NKI27_17695).
Step 4: N-Acetyl-L-glutamate 5-semialdehyde => N-Acetylornithine. N-Acetylornithine + 2-Oxoglutarate <=> N-Acetyl-L-glutamate 5-semialdehyde + L-Glutamate (R02283, EC 2.6.1.11). Catalysed by acetylornithine/N-succinyldiaminopimelate aminotransferase: NKI27_04455, NKI27_14450.
Step 5: N-Acetylornithine => L-Ornithine. N-Acetylornithine + H2O <=> Acetate + L-Ornithine (R00669, EC 3.5.1.16). Catalysed by acetylornithine deacetylase: argE (NKI27_16920). Alternatively: N-Acetylornithine + L-Glutamate <=> L-Ornithine + N-Acetyl-L-glutamate (R02282, EC 2.3.1.35). Catalysed by glutamate N-acetyltransferase / amino-acid N-acetyltransferase: argJ.

Reaction sequence 2:
Step 1: Carbamoyl phosphate + L-Ornithine => L-Citrulline. Carbamoyl phosphate + L-Ornithine <=> Orthophosphate + L-Citrulline (R01398, EC 2.1.3.3). Catalysed by ornithine carbamoyltransferase: argF (NKI27_14455).
Step 2: L-Citrulline + L-Aspartate => N-(L-Arginino)succinate. ATP + L-Citrulline + L-Aspartate <=> AMP + Diphosphate + N-(L-Arginino)succinate (R01954, EC 6.3.4.5). Catalysed by argininosuccinate synthase: NKI27_12465.
Step 3: N-(L-Arginino)succinate => L-Arginine + Fumarate. N-(L-Arginino)succinate <=> Fumarate + L-Arginine (R01086, EC 4.3.2.1). Catalysed by argininosuccinate lyase: argH (NKI27_01530).

Reaction sequence 3 (genes listed for only part of it):
Step 1: Ammonia => L-Glutamine. ATP + L-Glutamate + Ammonia <=> ADP + Orthophosphate + L-Glutamine (R00253, EC 6.3.1.2). Catalysed by glutamine synthetase: NKI27_02390, NKI27_13225, glnA (NKI27_17200).
Step 2: L-Glutamine => Carbamoyl phosphate. 2 ATP + L-Glutamine + HCO3- + H2O <=> 2 ADP + Orthophosphate + L-Glutamate + Carbamoyl phosphate (R00575, EC 6.3.5.5). Catalysed by carbamoyl-phosphate synthase large subunit: carB (NKI27_03580); carbamoyl-phosphate synthase small subunit: carA (NKI27_03575).
Step 3: Carbamoyl phosphate => L-Citrulline. Reaction R01398 (argF), as in step 1 of reaction sequence 2.
Step 4: L-Citrulline => N-(L-Arginino)succinate. Reaction R01954 (NKI27_12465), as in step 2 of reaction sequence 2.
Step 5: N-(L-Arginino)succinate => L-Arginine. Reaction R01086 (argH), as in step 3 of reaction sequence 2.
Step 6: L-Arginine => CO2 + Ammonia. Reaction R13308. No gene is listed for this step.

Further reactions:
  N-Acetyl-L-citrulline => L-Citrulline. N-Acetyl-L-citrulline + H2O <=> Acetate + L-Citrulline (R09107, EC 3.5.1.16). Catalysed by acetylornithine deacetylase: argE.
  L-Glutamate <=> Ammonia. L-Glutamate + NAD+ + H2O <=> 2-Oxoglutarate + Ammonia + NADH + H+ (R00243, EC 1.4.1.2). Catalysed by glutamate dehydrogenase: NKI27_07525.
  L-Glutamate <=> Ammonia. L-Glutamate + NADP+ + H2O <=> 2-Oxoglutarate + Ammonia + NADPH + H+ (R00248, EC 1.4.1.4). Catalysed by glutamate dehydrogenase (NADP+): gdhA (NKI27_02200).
  L-Glutamine => Ammonia. L-Glutamine + H2O <=> L-Glutamate + Ammonia (R00256, EC 6.3.5.5). Catalysed by carbamoyl-phosphate synthase large subunit: carB; carbamoyl-phosphate synthase small subunit: carA.
  Urea => Ammonia + HCO3-. Urea + 2 H2O <=> HCO3- + 2 Ammonia (R13420, EC 3.5.1.5). Catalysed by urease subunit alpha: ureC (NKI27_02855); urease subunit beta: NKI27_02850; urease subunit gamma: ureA (NKI27_02845).
  2-Oxoglutarate => L-Glutamate. L-Alanine + 2-Oxoglutarate <=> Pyruvate + L-Glutamate (R00258, EC 2.6.1.2). Catalysed by alanine-synthesizing transaminase: NKI27_11095.
  2-Oxoglutarate => L-Glutamate. L-Aspartate + 2-Oxoglutarate <=> Oxaloacetate + L-Glutamate (R00355, EC 2.6.1.1). Catalysed by aspartate aminotransferase: NKI27_12370.

Name of this pathway: Arginine biosynthesis - Alkalimarinus alittae
KEGG pathway alkm00220
Class: Metabolism > Amino acid metabolism

Modules complete in this genome:
  Ornithine biosynthesis, glutamate => ornithine (M00028)
  Arginine biosynthesis, ornithine => arginine (M00844)
